L-histidine biosynthesis in Stenotrophobium rhamnosiphilum

Class: Amino-acid biosynthesis. Proteins placed by automatic annotation (unreviewed entries).

Sub-pathway: L-histidine from 5-phospho-alpha-D-ribose 1-diphosphate
Step 1 of 9: ATP phosphoribosyltransferase (EC 2.4.2.17). Genes: hisG (CJD38_14530, A0A2T5MDP9)
  1-(5-phospho-beta-D-ribosyl)-ATP + diphosphate = 5-phospho-alpha-D-ribose 1-diphosphate + ATP [RHEA:18473]
Step 2 of 9: phosphoribosyl-ATP diphosphatase (EC 3.6.1.31). Genes: hisE (CJD38_08755, A0A2T5MFR6)
  1-(5-phospho-beta-D-ribosyl)-ATP + H2O = 1-(5-phospho-beta-D-ribosyl)-5'-AMP + diphosphate + H(+) [RHEA:22828]
Step 3 of 9: phosphoribosyl-AMP cyclohydrolase (EC 3.5.4.19); phosphoribosyl-ATP diphosphatase (EC 3.6.1.31). Genes: hisI (CJD38_03525, A0A2T5MKR9)
  1-(5-phospho-beta-D-ribosyl)-5'-AMP + H2O = 1-(5-phospho-beta-D-ribosyl)-5-[(5-phospho-beta-D-ribosylamino)methylideneamino]imidazole-4-carboxamide [RHEA:20049]
  1-(5-phospho-beta-D-ribosyl)-ATP + H2O = 1-(5-phospho-beta-D-ribosyl)-5'-AMP + diphosphate + H(+) [RHEA:22828]
Step 4 of 9: 1-(5-phosphoribosyl)-5-[(5-phosphoribosylamino)methylideneamino]imidazole-4-carboxamide isomerase (EC 5.3.1.16). Genes: hisA (CJD38_08765, A0A2T5MFR7)
  1-(5-phospho-beta-D-ribosyl)-5-[(5-phospho-beta-D-ribosylamino)methylideneamino]imidazole-4-carboxamide = 5-[(5-phospho-1-deoxy-D-ribulos-1-ylimino)methylamino]-1-(5-phospho-beta-D-ribosyl)imidazole-4-carboxamide [RHEA:15469]
Step 5 of 9: imidazole glycerol-phosphate synthase (EC 4.3.2.10). Genes: hisF (CJD38_08760, A0A2T5MFU2)
  5-[(5-phospho-1-deoxy-D-ribulos-1-ylimino)methylamino]-1-(5-phospho-beta-D-ribosyl)imidazole-4-carboxamide + L-glutamine = D-erythro-1-(imidazol-4-yl)glycerol 3-phosphate + 5-amino-1-(5-phospho-beta-D-ribosyl)imidazole-4-carboxamide + L-glutamate + H(+) [RHEA:24793]
Step 5 of 9: imidazole glycerol-phosphate synthase (EC 4.3.2.10); glutaminase (EC 3.5.1.2). Genes: hisH (CJD38_08770, A0A2T5MFS6)
  5-[(5-phospho-1-deoxy-D-ribulos-1-ylimino)methylamino]-1-(5-phospho-beta-D-ribosyl)imidazole-4-carboxamide + L-glutamine = D-erythro-1-(imidazol-4-yl)glycerol 3-phosphate + 5-amino-1-(5-phospho-beta-D-ribosyl)imidazole-4-carboxamide + L-glutamate + H(+) [RHEA:24793]
  L-glutamine + H2O = L-glutamate + NH4(+) [RHEA:15889]
Step 6 of 9: imidazoleglycerol-phosphate dehydratase (EC 4.2.1.19). Genes: hisB (CJD38_08775, A0A2T5MFQ0)
  D-erythro-1-(imidazol-4-yl)glycerol 3-phosphate = 3-(imidazol-4-yl)-2-oxopropyl phosphate + H2O [RHEA:11040]
Step 7 of 9: histidinol-phosphate transaminase (EC 2.6.1.9). Genes: hisC (CJD38_12415, A0A2T5MEX1)
  L-histidinol phosphate + 2-oxoglutarate = 3-(imidazol-4-yl)-2-oxopropyl phosphate + L-glutamate [RHEA:23744]
Step 9 of 9: histidinol dehydrogenase (EC 1.1.1.23). Genes: hisD (CJD38_14525, A0A2T5MDY2)
  L-histidinol + 2 NAD(+) + H2O = L-histidine + 2 NADH + 3 H(+) [RHEA:20641]

Not placed at a step:
Other members. Genes: hisZ (CJD38_12245, A0A2T5MEU2)
